Organism: Solanum lycopersicum
Source: MapMan bin assignment (MapMan store resource 539)

Genes assigned to this bin (1):
- LOC101245574 (large ribosomal subunit protein bL19cy)

MapMan bin: Protein biosynthesis > organelle machinery > plastidial ribosome biogenesis > large ribosomal subunit proteome > component bL19c
Identifier: 17.6.2.2.17
Parent bin: Protein biosynthesis > organelle machinery > plastidial ribosome biogenesis > large ribosomal subunit proteome
